EMBL GEMs Leucobacter salsicius M1 8: PHAs Metabolism
Organism: Leucobacter salsicius M1 8
8 reactions and 1 gene.
The model file names no subsystems; reactions are grouped by the subsystem or pathway that their identifiers have in BiGG, VMH, KEGG or MetaCyc, so a group may be only a fragment of its pathway.

- (R)-3-Hydroxydodecanoyl-[acyl-carrier protein] + Coenzyme A <-> Acyl carrier protein + (R)-3-Hydroxydodecanoyl-CoA in the cytosol. 3 Hydroxyacyl ACPCoA Transacylase, no gene assigned.
- (R)-3-Hydroxytetradecanoyl-[acyl-carrier protein] + Coenzyme A <-> Acyl carrier protein + (R)-3-hydroxytetradecanoyl-coa in the cytosol. 3 Hydroxyacyl ACPCoA Transacylase, no gene assigned.
- (R)-3-Hydroxyhexanoyl-[acyl-carrier protein] + Coenzyme A <-> Acyl carrier protein + (R)-Hydroxyhexanoyl-CoA in the cytosol. 3 Hydroxyacyl ACPCoA Transacylase, no gene assigned.
- (R)-3-Hydroxyoctanoyl-[acyl-carrier protein] + Coenzyme A <-> Acyl carrier protein + (R)-Hydroxyoctanoyl-CoA in the cytosol. 3 Hydroxyacyl ACPCoA Transacylase, no gene assigned.
- 3-Oxooctanoyl-CoA + H+ + Nicotinamide adenine dinucleotide phosphate - reduced <-> Nicotinamide adenine dinucleotide phosphate + (R)-Hydroxyoctanoyl-CoA in the cytosol. 3R  3 Hydroxyacyl CoANADP oxidoreductase (EC 1.1.1.36), encoded by WP_017792065.1.
- 3-Oxohexanoyl-CoA + H+ + Nicotinamide adenine dinucleotide phosphate - reduced <-> Nicotinamide adenine dinucleotide phosphate + (R)-Hydroxyhexanoyl-CoA in the cytosol. 3R  3 Hydroxyacyl CoANADP oxidoreductase (EC 1.1.1.36), encoded by WP_017792065.1.
- 3-Oxotetradecanoyl-CoA + H+ + Nicotinamide adenine dinucleotide phosphate - reduced <-> Nicotinamide adenine dinucleotide phosphate + (R)-3-hydroxytetradecanoyl-coa in the cytosol. 3R  3 Hydroxyacyl CoANADP oxidoreductase (EC 1.1.1.36), encoded by WP_017792065.1.
- 3-Oxododecanoyl-CoA + H+ + Nicotinamide adenine dinucleotide phosphate - reduced <-> Nicotinamide adenine dinucleotide phosphate + (R)-3-Hydroxydodecanoyl-CoA in the cytosol. R  Hydroxyacyl CoANADP oxidoreductase, encoded by WP_017792065.1.